Coenzyme metabolism > tetrapyrrol biosynthesis > protoporphyrin IX formation
Anthoceros agrestis, MapMan bin assignment (PLAZA 5.0)

Identifier: 7.12.4
Parent bin: Coenzyme metabolism > tetrapyrrol biosynthesis
Child terms with annotated genes: Coenzyme metabolism > tetrapyrrol biosynthesis > protoporphyrin IX formation > uroporphyrinogen III decarboxylase (4); Coenzyme metabolism > tetrapyrrol biosynthesis > protoporphyrin IX formation > coproporphyrinogen III oxidase activities (3); Coenzyme metabolism > tetrapyrrol biosynthesis > protoporphyrin IX formation > protoporphyrinogen IX oxidase (1)

Coenzyme metabolism > tetrapyrrol biosynthesis > protoporphyrin IX formation > uroporphyrinogen III decarboxylase (4):
- AagrBONN_evm.TU.Sc2ySwM_117.3537
- AagrBONN_evm.TU.Sc2ySwM_228.449
- AagrBONN_evm.TU.Sc2ySwM_228.701
- AagrBONN_evm.TU.Sc2ySwM_362.2321

Coenzyme metabolism > tetrapyrrol biosynthesis > protoporphyrin IX formation > coproporphyrinogen III oxidase activities (3):
AagrBONN_evm.TU.Sc2ySwM_228.282, AagrBONN_evm.TU.Sc2ySwM_228.3299, AagrBONN_evm.TU.Sc2ySwM_344.2040

Coenzyme metabolism > tetrapyrrol biosynthesis > protoporphyrin IX formation > protoporphyrinogen IX oxidase (1):
AagrBONN_evm.TU.Sc2ySwM_368.2775
